MapMan bin: Photosynthesis > photophosphorylation > chlororespiration > non-heme diiron quinol oxidase (PTOX)
Species: Zea mays
Database: MapMan bin assignment (MapMan store resource 537)
Identifier: 1.1.8.2
Parent bin: Photosynthesis > photophosphorylation > chlororespiration

Genes assigned to this bin (2):
- Zm00001d001908
- LOC100273671 (alternative oxidase)
